Organism: Rattus norvegicus (translated from human by orthology)

Regulation collected from pathway and interaction resources:
1. Myc (Myc proto-oncogene protein) activates [this gene product] [SPIKE; PMID 17093053]
2. Signalling regulators without a cited paper, each activates [this gene product]: Akt1, Stk24 [Wang]
3. A0A0G2JSI8 regulates transcription of [this gene product] [HTRIdb; PMID 20610535]
4. Binding partners, no direction known: Git2 [InnateDB, Lit-BM-17; PMID 21988832]; Ppp1r15a [HPRD, Lit-BM-17; PMID 10434033]; [this gene product] [HINT, HuRI, IntAct; PMID 15039555, 21552258, 25433126, 21988832, 32296183]; Tsnax [BioGRID, DIP, HINT, HPRD, HuRI, IntAct, Lit-BM-17, SPIKE; PMID 11278549, 9013868, 21552258, 11801738, 15919079, 26496610, 33961781, 32296183, 26186194]

Target: Tsn
Identifier: E9PT79